Cobalamine/B12 biosynthesis in Sedimentisphaera salicampi ST-PulAB-D4

Genome GCF_002117005.1 (Planctomycetota); 2 of 24 orthologous groups present.

- CobT2, Cobalamin biosynthesis cobaltochelatase CobT subunit (COG4547; EC 6.6.1.2): STSP1_RS06030 (WP_085755490.1, 435 aa)
- BtuR, ATP:corrinoid adenosyltransferase (COG2109; EC 2.5.1.17): STSP1_RS01740 (WP_085754699.1, 180 aa)
Not found in this genome: CysG (COG0007), CobF (COG2243), CobJ (COG1010), CobM (COG2875), CobK (COG2099), CobL (COG2241), CobL (COG2242), CobH (COG2082), CobB (COG1797), CobN (COG1429), PduO (COG2096), CobQ (COG1492), CbiB (COG1270), CobY (COG2266), CobU (COG2087), CobS (COG0368), CbiK (COG4822), SirB (COG2138), CbiG (COG2073), CbiD (COG1903), CobT (COG2038), CbiZ (COG1865)
